Proteasomal Pup-dependent pathway in Glycomyces artemisiae

Class: Protein degradation. Proteins placed by automatic annotation (unreviewed entries).

Other members. Genes: pafA (B0I28_10920, A0A2T0UEJ7), prcA (B0I28_10919, A0A2T0UEK8), prcB (B0I28_10918, A0A2T0UEL3), pup (B0I28_10917, A0A2T0UEU1)
